3-deoxy-D-manno-octulosonate biosynthesis in Prevotella denticola CRIS 18C-A

Class: Carbohydrate biosynthesis. Proteins placed by automatic annotation (unreviewed entries).

Sub-pathway: 3-deoxy-D-manno-octulosonate from D-ribulose 5-phosphate
Step 2 of 3: 3-deoxy-8-phosphooctulonate synthase (EC 2.5.1.55). Genes: kdsA (HMPREF9303_1287, F0H757)
  D-arabinose 5-phosphate + phosphoenolpyruvate + H2O = 3-deoxy-alpha-D-manno-2-octulosonate-8-phosphate + phosphate [RHEA:14053]
